One subsystem of EMBL GEMs Gordonia polyisoprenivorans VH2, a genome-scale metabolic model of Gordonia polyisoprenivorans VH2: 3 reactions and 3 genes.
The model file names no subsystems; reactions are grouped by the subsystem or pathway that their identifiers have in BiGG, VMH, KEGG or MetaCyc, so a group may be only a fragment of its pathway.

- 5-Carboxymethyl-2-hydroxymuconate => 5-Carboxy-2-oxohept-3-enedioate in the cytosol. 5 carboxymethyl 2 hydroxymuconate delta isomerase (EC 5.3.3.10), no gene assigned.
- 2-Hydroxyhepta-2-4-dienedioate <=> 2-Oxohept-3-ene-1,7-dioate in the cytosol. 2-hydroxyhepta-2,4-diene-1,7-dioate isomerase, encoded by GPOL_RS15065 [WP_014360517_1] or GPOL_RS16670 [WP_043457224_1].
- H2O + 2-Oxohept-3-ene-1,7-dioate => 2,4-Dihydroxyhept-2-enedioate in the cytosol. 2-oxo-hept-3-ene-1,7-dioate hydratase (EC 4.2.1.-), encoded by hpaH [WP_014360776_1].

Genes: GPOL_RS15065, GPOL_RS16670, hpaH

Subsystem: Tyrosine metabolism